Organism: Compostibacillus humi. Proteins placed by automatic annotation (unreviewed entries).

Member: glucose-6-phosphate isomerase (EC 5.3.1.9). Genes: pgi (GCM10010978_24860, A0A8J2TN86)
  alpha-D-glucose 6-phosphate = beta-D-fructose 6-phosphate [RHEA:11816]
Member: triose-phosphate isomerase (EC 5.3.1.1). Genes: tpiA (GCM10010978_26930, A0A8J2TS46)
  D-glyceraldehyde 3-phosphate = dihydroxyacetone phosphate [RHEA:18585]
Member: phosphoenolpyruvate carboxykinase (ATP) (EC 4.1.1.49). Genes: pckA (GCM10010978_25530, A0A8J2TS79)
  oxaloacetate + ATP = phosphoenolpyruvate + ADP + CO2 [RHEA:18617]
Member: L-serine ammonia-lyase (EC 4.3.1.17). Genes: sdaAB (GCM10010978_03190, A0A8J2ZP64)
  L-serine = pyruvate + NH4(+) [RHEA:19169]

Pathway: gluconeogenesis (carbohydrate biosynthesis) in Compostibacillus humi.
